IMP biosynthesis via salvage pathway in Tenebrionibacter intestinalis

Class: Purine metabolism. Proteins placed by automatic annotation (unreviewed entries).

Sub-pathway: IMP from hypoxanthine
Step 1 of 1: hypoxanthine phosphoribosyltransferase (EC 2.4.2.8). Genes: hpt (JJB97_01390, A0A8K0V2L7)
  GMP + diphosphate = guanine + 5-phospho-alpha-D-ribose 1-diphosphate [RHEA:25424]
  IMP + diphosphate = hypoxanthine + 5-phospho-alpha-D-ribose 1-diphosphate [RHEA:17973]
